HPCAL1
Organism: Homo sapiens

Predicted complexes listed under this subunit:
1. CYP1A1, HPCAL1 [hu.MAP]
2. HPCAL1, NCALD, SSX1 [hu.MAP3]